# Glycosaminoglycan degradation - Pichia kudriavzevii
KEGG pathway pkz00531
Organism: Pichia kudriavzevii (Eukaryotes > Fungi > Ascomycetes > Pichiomycetes)
Projected from a reference pathway through KEGG orthologs, so not all of it need apply to this organism.
Class: Metabolism > Glycan biosynthesis and metabolism

[Reactions]
* (GlcA)1 (GlcNAc)2 <=> (GlcA)1 (GlcNAc)1. G00711 + H2O <=> G10008 + N-Acetyl-D-glucosamine (R10831, EC 3.2.1.52). Catalysed by beta-N-acetylhexosaminidase: C5L36_0C02630, C5L36_0D03060.
